Organism: Setaria italica
Source: MapMan bin assignment (PLAZA 5.0)

Genes assigned to this bin (1):
- Seita.7G264600

MapMan bin: Photosynthesis > photophosphorylation > cytochrome b6/f complex > assembly > CCB cytochrome b6 maturation system (system IV) > assembly factor (CCB4)
Identifier: 1.1.2.9.1.4
Parent bin: Photosynthesis > photophosphorylation > cytochrome b6/f complex > assembly > CCB cytochrome b6 maturation system (system IV)
